L-kynurenine degradation in Bradyrhizobium oligotrophicum S58

Class: Amino-acid degradation. Proteins placed by automatic annotation (unreviewed entries).

Sub-pathway: L-alanine and anthranilate from L-kynurenine
Step 1 of 1: kynureninase (EC 3.7.1.3). Genes: kynU (S58_17550, M4Z492)
  L-kynurenine + H2O = anthranilate + L-alanine + H(+) [RHEA:16813]
  3-hydroxy-L-kynurenine + H2O = 3-hydroxyanthranilate + L-alanine + H(+) [RHEA:25143]
